One subsystem of Path2Models BMID000000142656, a genome-scale metabolic model of Advenella kashmirensis (strain DSM 17095 / LMG 22695 / WT001): 24 reactions and 37 genes.
The model assigns no subsystems; reactions are grouped by the KEGG pathway of their KEGG reaction, so a group may be only a fragment of its pathway. Arrows are two-way because the pipeline did not curate directions.

1. oxalosuccinate carboxy-lyase (2-oxoglutarate-forming), EC 1.1.1.41, 1.1.1.42, 4.1.1.-
   H(+) + oxalatosuccinate(3-) <-> CO(2) + 2-oxoglutarate  (intracellular)
   Genes: TKWG_17745

2. Isocitrate:NAD+ oxidoreductase (decarboxylating), EC 1.1.1.286, 1.1.1.41
   NAD(+) + isocitrate(3-) <-> NADH(2-) + CO(2) + 2-oxoglutarate  (intracellular)
   Genes: TKWG_17745

3. 2-oxoglutarate:ferredoxin oxidoreductase (decarboxylating), EC 1.2.7.3
   2 H(+) + CO(2) + 2 reduced ferredoxin + succinyl-CoA(5-) <-> CoA + 2 oxidized ferredoxin + 2-oxoglutarate  (intracellular)
   Genes: TKWG_02475 or TKWG_11515 or TKWG_16520

4. R00621, EC 1.2.4.2
   2 H(+) + 2-oxoglutarate + Thiamine diphosphate <-> CO(2) + 3-Carboxy-1-hydroxypropyl-ThPP  (intracellular)
   Genes: TKWG_02475 or TKWG_11515 or TKWG_16520

5. R03316, EC 1.2.4.2
   [Dihydrolipoyllysine-residue succinyltransferase] S-succinyldihydrolipoyllysine + Thiamine diphosphate <-> 3-Carboxy-1-hydroxypropyl-ThPP + Enzyme N6-(lipoyl)lysine  (intracellular)
   Genes: TKWG_02475 or TKWG_11515 or TKWG_16520

6. R03270, EC 1.2.4.1
   H(+) + [Dihydrolipoyllysine-residue acetyltransferase] S-acetyldihydrolipoyllysine + Thiamine diphosphate <-> 2-Hydroxyethyl-ThPP + Enzyme N6-(lipoyl)lysine  (intracellular)
   Genes: TKWG_11495 or TKWG_02475 or TKWG_11505 or TKWG_11515 or TKWG_16520

7. pyruvate:thiamin diphosphate acetaldehydetransferase (decarboxylating), EC 1.2.4.1, 2.2.1.6, 4.1.1.1
   H(+) + H(+) + pyruvate + Thiamine diphosphate <-> CO(2) + 2-Hydroxyethyl-ThPP  (intracellular)
   Genes: TKWG_11495 or TKWG_00220 or TKWG_01975 or TKWG_04850 or TKWG_09205 or TKWG_17600 or TKWG_19440 or TKWG_02475 or TKWG_11505 or TKWG_11515 or TKWG_16520

8. GTP:oxaloacetate carboxy-lyase (adding GTP;phosphoenolpyruvate-forming), EC 4.1.1.32
   H(+) + oxaloacetate + GTP <-> CO(2) + GDP(2-) + phosphoenolpyruvate  (intracellular)
   Genes: TKWG_22485

9. ITP:oxaloacetate carboxy-lyase (adding ITP; phosphoenolpyruvate-forming), EC 4.1.1.32, 4.1.1.49
   H(+) + CO(2) + phosphoenolpyruvate + IDP <-> ITP(3-) + oxaloacetate  (intracellular)
   Genes: TKWG_22485

10. Succinate:CoA ligase (IDP-forming), EC 6.2.1.4
   H(+) + phosphate + IDP + succinyl-CoA(5-) <-> CoA + succinate(2-) + ITP(3-)  (intracellular)
   Genes: TKWG_10865

11. Succinate:CoA ligase (ADP-forming), EC 6.2.1.4, 6.2.1.5
   ADP + phosphate + succinyl-CoA(5-) <-> CoA + succinate(2-) + ATP  (intracellular)
   Genes: TKWG_10865

12. Succinate:CoA ligase (GDP-forming), EC 6.2.1.4
   H(+) + CoA + succinate(2-) + GTP <-> GDP(2-) + phosphate + succinyl-CoA(5-)  (intracellular)
   Genes: TKWG_10865

13. succinyl-CoA:enzyme N6-(dihydrolipoyl)lysine S-succinyltransferase, EC 2.3.1.61
   dihydrolipoylprotein + succinyl-CoA(5-) <-> CoA + [Dihydrolipoyllysine-residue succinyltransferase] S-succinyldihydrolipoyllysine  (intracellular)
   Genes: TKWG_02475 or TKWG_11515 or TKWG_16520

14. Succinate:ubiquinone oxidoreductase, EC 1.3.5.1
   succinate(2-) + Ubiquinone <-> Ubiquinol + fumarate(2-)  (intracellular)
   Genes: TKWG_02760 or TKWG_16575 or TKWG_16580 or TKWG_16585 or TKWG_16590

15. (S)-malate hydro-lyase (fumarate-forming), EC 4.2.1.2
   H2O + fumarate(2-) <-> (S)-malate  (intracellular)
   Genes: TKWG_01450 or TKWG_01455 or TKWG_05195 or TKWG_05205 or TKWG_21545 or TKWG_24885

16. acetyl-CoA:oxaloacetate C-acetyltransferase (thioester-hydrolysing), EC 2.3.3.1, 2.3.3.3, 4.1.3.7
   H2O + acetyl-CoA(4-) + oxaloacetate <-> H(+) + CoA + citrate  (intracellular)
   Genes: TKWG_02025 or TKWG_08875 or TKWG_16565 or TKWG_21525 or TKWG_21640 or TKWG_09260 or TKWG_23195 or TKWG_24820

17. citrate hydro-lyase (cis-aconitate-forming), EC 4.2.1.3, 4.2.1.4
   H2O + cis-aconitate(3-) <-> citrate  (intracellular)
   Genes: TKWG_16650 or TKWG_16670 or TKWG_19975

18. acetyl-CoA:oxaloacetate C-acetyltransferase [(pro-S)-carboxymethyl-forming, ADP-phosphorylating], EC 2.3.3.8, 4.1.3.6
   CoA + citrate + ATP <-> acetyl-CoA(4-) + oxaloacetate + ADP + phosphate  (intracellular)
   Genes: TKWG_02025 or TKWG_08875 or TKWG_16565 or TKWG_21525 or TKWG_21640 or TKWG_09260 or TKWG_23195 or TKWG_24820

19. acetyl-CoA:enzyme N6-(dihydrolipoyl)lysine S-acetyltransferase, EC 2.3.1.12
   dihydrolipoylprotein + acetyl-CoA(4-) <-> CoA + [Dihydrolipoyllysine-residue acetyltransferase] S-acetyldihydrolipoyllysine  (intracellular)
   Genes: TKWG_11505 or TKWG_02475 or TKWG_11495 or TKWG_11515 or TKWG_16520

20. pyruvate:ferredoxin 2-oxidoreductase (CoA-acetylating), EC 1.2.7.-, 1.2.7.1
   H(+) + CO(2) + reduced ferredoxin + acetyl-CoA(4-) <-> CoA + oxidized ferredoxin + pyruvate  (intracellular)
   Genes: TKWG_02475 or TKWG_11495 or TKWG_11505 or TKWG_11515 or TKWG_16520

21. ATP:oxaloacetate carboxy-lyase (transphosphorylating;phosphoenolpyruvate-forming), EC 4.1.1.49
   CO(2) + ADP + phosphoenolpyruvate <-> ATP + oxaloacetate  (intracellular)
   Genes: TKWG_22485

22. enzyme N6-(dihydrolipoyl)lysine:NAD+ oxidoreductase, EC 1.8.1.4
   H(+) + NADH(2-) + Enzyme N6-(lipoyl)lysine <-> dihydrolipoylprotein + NAD(+)  (intracellular)
   Genes: TKWG_02475 or TKWG_11515 or TKWG_16520 or TKWG_12585 or TKWG_11495 or TKWG_11505

23. Isocitrate:NADP+ oxidoreductase, EC 1.1.1.42
   H(+) + oxalatosuccinate(3-) + NADPH <-> NADP(+) + isocitrate(3-)  (intracellular)
   Genes: TKWG_17745

24. isocitrate hydro-lyase (cis-aconitate-forming), EC 4.2.1.3
   H2O + cis-aconitate(3-) <-> isocitrate(3-)  (intracellular)
   Genes: TKWG_16650 or TKWG_16670 or TKWG_19975

Genes: TKWG_11495, TKWG_00220, TKWG_01975, TKWG_04850, TKWG_09205, TKWG_17600, TKWG_19440, TKWG_02475, TKWG_11505, TKWG_11515, TKWG_16520, TKWG_12585, TKWG_22485, TKWG_10865, TKWG_17745, TKWG_01450, TKWG_01455, TKWG_05195, TKWG_05205, TKWG_21545, TKWG_24885, TKWG_16650, TKWG_16670, TKWG_19975, TKWG_02025, TKWG_08875, TKWG_16565, TKWG_21525, TKWG_21640, TKWG_09260, TKWG_23195, TKWG_24820, TKWG_02760, TKWG_16575, TKWG_16580, TKWG_16585, TKWG_16590

Subsystem: Citrate cycle (TCA cycle)